# Two-component system - Roseateles sp. DAIF2
KEGG pathway kia02020
Organism: Roseateles sp. DAIF2 (Prokaryotes > Bacteria > Betaproteobacteria > Roseateles)
The steps and any description are KEGG's general ones. This genome's genes are matched to them by orthology.
Class: Environmental Information Processing > Signal transduction

Two-component signal transduction systems enable bacteria to sense, respond, and adapt to changes in their environment or in their intracellular state. Each two-component system consists of a sensor protein-histidine kinase (HK) and a response regulator (RR). In the prototypical two-component pathway, the sensor HK phosphorylates its own conserved His residue in response to a signal(s) in the environment. Subsequently, the phosphoryl group of HK is transferred onto a specific Asp residue on the RR. The activated RR can then effect changes in cellular physiology, often by regulating gene expression. Two-component pathways thus often enable cells to sense and respond to stimuli by inducing changes in transcription.

[Interactions and regulation (reference wiring, genes placed by orthology)]
  Orthophosphate is linked to phoR (relation type not given).
  phoR activates phoB by phosphorylation.
  Nitrate/Nitrite is linked to G8A07_14635 [narX] (relation type not given).
  G8A07_14635 [narX] activates G8A07_11955 [narL]/G8A07_14630 [narL]/G8A07_17105 [narL] by phosphorylation.
  G8A07_11955 [narL]/G8A07_14630 [narL]/G8A07_17105 [narL] induces expression of G8A07_14615 [narG], narH, narJ and narI.
  Potassium cation is linked to G8A07_09995 [envZ] (relation type not given).
  G8A07_09995 [envZ] activates ompR/G8A07_23405 [ompR] by phosphorylation.
  creC activates creB by phosphorylation.
  Copper is linked to G8A07_15225 [cusS] (relation type not given).
  G8A07_15225 [cusS] activates G8A07_15220 [cusR] by phosphorylation.
  G8A07_18385 [baeS] activates G8A07_18380 [baeR] by phosphorylation.
  L-Noradrenaline/L-Adrenaline activates G8A07_11645 [qseC].
  G8A07_11645 [qseC] activates G8A07_11650 [qseB] by phosphorylation.
  G8A07_11650 [qseB] induces expression of G8A07_09420 [fliC] group (G8A07_09420 [fliC], G8A07_09425 [fliC], G8A07_09430 [fliC], G8A07_15510 [fliC], G8A07_15515 [fliC], G8A07_15765 [fliC]), G8A07_09520 [fliA]/G8A07_15400 [fliA]/G8A07_18240 [fliA], motA, flhD and flhC.
  Potassium cation activates G8A07_21015 [kdpD].
  G8A07_21015 [kdpD] activates kdpE by phosphorylation.
  kdpE induces expression of kdpA, kdpB and kdpC.
  G8A07_19355 [tctE]/G8A07_24335 [tctE] activates G8A07_19350 [tctD]/G8A07_24330 [tctD] by phosphorylation.
  G8A07_19350 [tctD]/G8A07_24330 [tctD] induces expression of G8A07_19335 [tctA]/G8A07_08810 [tctA], G8A07_08805 [tctB]/G8A07_19340 [tctB] and G8A07_15800 [tctC]/G8A07_19345 [tctC]/G8A07_24340 [tctC].
  G8A07_14835 [resD] induces expression of G8A07_06850 [COX15].
  G8A07_17295 [glnD] activates G8A07_19920 [glnB].
  G8A07_19920 [glnB] activates G8A07_07990 [glnL].
  G8A07_07990 [glnL] activates ntrC by phosphorylation.
  ntrC induces expression of G8A07_16360 [glnA].
  Nitrogen is linked to G8A07_07990 [glnL] and G8A07_25280 [ntrY] (relation type not given).
  G8A07_25280 [ntrY] activates G8A07_25275 [ntrX] by phosphorylation.
  G8A07_06365 [pilS] activates the complex of G8A07_06370 [pilR] + rpoN/G8A07_25880 [rpoN] by phosphorylation.
  The complex of G8A07_06370 [pilR] + rpoN/G8A07_25880 [rpoN] induces expression of G8A07_06090 [pilA]/G8A07_26235 [pilA].
  L-Noradrenaline/L-Adrenaline is linked to G8A07_11645 [qseC] (relation type not given).
  G8A07_11645 [qseC] indirectly activates G8A07_24745 [glrK].
  G8A07_24745 [glrK] activates the complex of G8A07_24755 [glrR] + rpoN/G8A07_25880 [rpoN] by phosphorylation.
  The complex of G8A07_06625 [pilJ] + G8A07_06630 [chpA] + G8A07_06620 [pilI] activates G8A07_06610 [pilG] and G8A07_06615 [pilH] by phosphorylation.
  The complex of G8A07_09270 [cheA]/G8A07_22905 [cheA] + G8A07_05735 [aer] group (G8A07_05735 [aer], G8A07_13725 [aer], G8A07_22755 [tsr], G8A07_27370 [mcp], G8A07_16740 [mcp], G8A07_10805 [mcp], G8A07_24975 [mcp], G8A07_09265 [mcp], G8A07_09250 [mcp], G8A07_09255 [mcp], G8A07_09525 [mcp], G8A07_09730 [mcp], G8A07_11215 [mcp], G8A07_13360 [mcp], G8A07_18700 [mcp], G8A07_20805 [mcp], G8A07_21825 [mcp], G8A07_22060 [mcp], G8A07_23235 [mcp], G8A07_23665 [mcp], G8A07_21265 [mcp], G8A07_24225 [mcp], G8A07_22115 [mcp]) + G8A07_06885 [cheW] group (G8A07_06885 [cheW], G8A07_09260 [cheW], G8A07_14850 [cheW], G8A07_14860 [cheW], G8A07_22885 [cheW]) activates cheY/G8A07_09275 [cheY] and cheB/G8A07_18170 [cheB] by phosphorylation.
  cheB/G8A07_18170 [cheB] inhibits G8A07_05735 [aer] group by demethylation.
  G8A07_18160 [cheR]/G8A07_22890 [cheR] activates G8A07_05735 [aer] group by methylation.
  Colistin (INN)/Polymyxin B (INN) is linked to G8A07_04880 [parS] (relation type not given).
  G8A07_04880 [parS] activates G8A07_04875 [parR] by phosphorylation.
  Succinate/Fumarate is linked to G8A07_27135 [dctS] (relation type not given).
  G8A07_27135 [dctS] activates G8A07_27130 [dctR] by phosphorylation.
  G8A07_27130 [dctR] induces expression of G8A07_00310 [dctM]/G8A07_21950 [dctM].
  Tetrathionate is linked to G8A07_14935 [ttrS] (relation type not given).
  G8A07_18560 [algZ] activates G8A07_18555 [algR] by phosphorylation.
  rpoN/G8A07_25880 [rpoN] induces expression of G8A07_10085 [aauS].
  G8A07_10085 [aauS] activates G8A07_10080 [aauR] by phosphorylation.
  G8A07_10080 [aauR] induces expression of G8A07_22165 [gltL], G8A07_22170 [gltK], G8A07_22175 [gltJ] and G8A07_10075 [gltI]/G8A07_19035 [gltI]/G8A07_22180 [gltI].
  L-Glutamate is linked to G8A07_10085 [aauS] (relation type not given).
  G8A07_12070 [regB] activates G8A07_12065 [regA] by phosphorylation.
  G8A07_12065 [regA] induces expression of G8A07_10850 [CYC]/G8A07_23530 [CYC], petA, G8A07_21440 [CYTB], G8A07_21435 [CYC1], ccoN, ccoO/G8A07_14325 [ccoO], G8A07_10420 [ccoQ], ccoP, G8A07_09045 [cydA] and G8A07_09050 [cydB].
  flgM inhibits G8A07_09520 [fliA]/G8A07_15400 [fliA]/G8A07_18240 [fliA].

[Genes]
  phoR (G8A07_16980): phosphate regulon sensor histidine kinase PhoR [K07636; EC 2.7.13.3]
  phoB (G8A07_16985): phosphate regulon transcriptional regulatory protein PhoB [K07657]
  G8A07_03185: alkaline phosphatase [K01113; EC 3.1.3.1]
  G8A07_03305: hypothetical protein [K01113; EC 3.1.3.1]
  G8A07_18775: alkaline phosphatase D family protein [K01113; EC 3.1.3.1]
  G8A07_26200: alkaline phosphatase [K01113; EC 3.1.3.1]
  pstS (G8A07_17010): phosphate ABC transporter substrate-binding protein PstS [K02040]
  G8A07_12365: response regulator transcription factor [K07660]
  G8A07_09995: HAMP domain-containing protein [K07638; EC 2.7.13.3]
  ompR (G8A07_10000): two-component system response regulator OmpR [K07659]
  G8A07_23405: response regulator [K07659]
  G8A07_07325: DegQ family serine endoprotease [K04771; EC 3.4.21.107]
  G8A07_15770: DegQ family serine endoprotease [K04771; EC 3.4.21.107]
  G8A07_22145: trypsin-like peptidase domain-containing protein [K04771; EC 3.4.21.107]
  creC (G8A07_27500): two-component system sensor histidine kinase CreC [K07641; EC 2.7.13.3]
  creB (G8A07_27505): two-component system response regulator CreB [K07663]
  G8A07_18385: HAMP domain-containing protein [K07642; EC 2.7.13.3]
  G8A07_18380: response regulator [K07664]
  G8A07_15225: heavy metal sensor histidine kinase [K07644; EC 2.7.13.3]
  G8A07_15220: heavy metal response regulator transcription factor [K07665]
  G8A07_11645: two-component sensor histidine kinase [K07645; EC 2.7.13.3]
  G8A07_11650: response regulator [K07666]
  flhD (G8A07_09450): flagellar transcriptional regulator FlhD [K02403]
  flhD (G8A07_09465): flagellar transcriptional regulator FlhD [K02403]
  flhC (G8A07_09455): flagellar transcriptional regulator FlhC [K02402]
  flhC (G8A07_09470): flagellar transcriptional regulator FlhC [K02402]
  G8A07_09420: flagellin FliC [K02406]
  G8A07_09425: flagellin FliC [K02406]
  G8A07_09430: flagellin FliC [K02406]
  G8A07_15510: Lateral flagellin [K02406]
  G8A07_15515: Lateral flagellin [K02406]
  G8A07_15765: Lateral flagellin [K02406]
  G8A07_09520: RNA polymerase sigma factor FliA [K02405]
  G8A07_15400: FliA/WhiG family RNA polymerase sigma factor [K02405]
  G8A07_18240: sigma-70 family RNA polymerase sigma factor [K02405]
  motA (G8A07_09480): flagellar motor stator protein MotA [K02556]
  motA (G8A07_15395): flagellar motor stator protein MotA [K02556]
  G8A07_21015: DUF4118 domain-containing protein [K07646; EC 2.7.13.3]
  kdpE (G8A07_21010): two-component system response regulator KdpE [K07667]
  kdpA (G8A07_21040): potassium-transporting ATPase subunit KdpA [K01546]
  kdpB (G8A07_21035): potassium-transporting ATPase subunit KdpB [K01547; EC 7.2.2.6]
  kdpC (G8A07_21030): potassium-transporting ATPase subunit KdpC [K01548]
  G8A07_19355: sensor histidine kinase [K07649; EC 2.7.13.3]
  G8A07_24335: sensor histidine kinase [K07649; EC 2.7.13.3]
  G8A07_19350: response regulator transcription factor [K07774]
  G8A07_24330: response regulator [K07774]
  G8A07_19335: tripartite tricarboxylate transporter permease [K07793]
  G8A07_08810: tripartite tricarboxylate transporter permease [K07793]
  G8A07_08805: tripartite tricarboxylate transporter TctB family protein [K07794]
  G8A07_19340: tripartite tricarboxylate transporter TctB family protein [K07794]
  G8A07_15800: tripartite tricarboxylate transporter substrate binding protein [K07795]
  G8A07_19345: tripartite tricarboxylate transporter substrate binding protein [K07795]
  G8A07_24340: tripartite tricarboxylate transporter substrate binding protein [K07795]
  G8A07_14835: response regulator [K07775]
  G8A07_06850: heme A synthase [K02259; EC 1.17.99.9]
  dnaA (G8A07_00005): chromosomal replication initiator protein DnaA [K02313]
  G8A07_04880: HAMP domain-containing protein [K18072; EC 2.7.13.3]
  G8A07_04875: response regulator [K18073]
  G8A07_01870: M15 family metallopeptidase [K08641; EC 3.4.13.22]
  G8A07_03785: lantibiotic dehydratase [K20483; EC 3.13.2.4]
  G8A07_03790: hypothetical protein [K20484; EC 3.13.2.4]
  G8A07_05625: CoA ester lyase [K01644; EC 4.1.3.34]
  G8A07_12875: CoA ester lyase [K01644; EC 4.1.3.34]
  G8A07_18560: sensor histidine kinase [K08082; EC 2.7.13.3]
  G8A07_18555: response regulator transcription factor [K08083]
  G8A07_00610: ATP-binding cassette domain-containing protein [K09697; EC 7.2.2.4]
  G8A07_00605: ABC transporter permease [K09696]
  G8A07_14635: HAMP domain-containing protein [K07673; EC 2.7.13.3]
  G8A07_11955: response regulator transcription factor [K07684]
  G8A07_14630: response regulator [K07684]
  G8A07_17105: response regulator transcription factor [K07684]
  G8A07_14615: nitrate reductase subunit alpha [K00370; EC 1.7.5.1, 1.7.99.-]
  narH (G8A07_14610): nitrate reductase subunit beta [K00371; EC 1.7.5.1, 1.7.99.-]
  narI (G8A07_14600): respiratory nitrate reductase subunit gamma [K00374; EC 1.7.5.1, 1.7.99.-]
  narJ (G8A07_14605): nitrate reductase molybdenum cofactor assembly chaperone [K00373]
  G8A07_09290: response regulator transcription factor [K07689]
  G8A07_06680: spore coat protein U domain-containing protein [K27078]
  G8A07_06665: spore coat protein U domain-containing protein [K27078]
  G8A07_20450: spore coat protein U domain-containing protein [K27078]
  G8A07_06675: molecular chaperone [K07346]
  G8A07_06670: fimbrial biogenesis outer membrane usher protein [K07347]
  G8A07_11935: Flp family type IVb pilin [K02651]
  G8A07_11940: Flp family type IVb pilin [K02651]
  cpaB (G8A07_11920): Flp pilus assembly protein CpaB [K02279]
  G8A07_11915: type II and III secretion system protein family protein [K02280]
  G8A07_11890: AAA family ATPase [K02282]
  G8A07_11885: CpaF family protein [K02283; EC 7.4.2.8]
  G8A07_11880: type II secretion system F family protein [K12510]
  G8A07_11875: type II secretion system F family protein [K12511]
  G8A07_17295: [protein-PII] uridylyltransferase [K00990; EC 2.7.7.59]
  G8A07_19920: P-II family nitrogen regulator [K04751]
  G8A07_07990: PAS domain-containing sensor histidine kinase [K07708; EC 2.7.13.3]
  ntrC (G8A07_07995): nitrogen regulation protein NR(I) [K07712]
  G8A07_16360: glutamine synthetase [K01915; EC 6.3.1.2]
  G8A07_25280: HAMP domain-containing protein [K13598; EC 2.7.13.3]
  G8A07_25275: response regulator [K13599]
  G8A07_05375: acetyl-CoA C-acyltransferase [K00626; EC 2.3.1.9]
  G8A07_05675: acetyl-CoA C-acetyltransferase [K00626; EC 2.3.1.9]
  G8A07_07935: acetyl-CoA C-acetyltransferase [K00626; EC 2.3.1.9]
  G8A07_20100: acetyl-CoA C-acyltransferase [K00626; EC 2.3.1.9]
  G8A07_06365: histidine kinase [K02668; EC 2.7.13.3]
  G8A07_06370: sigma-54-dependent Fis family transcriptional regulator [K02667]
  rpoN (G8A07_15295): RNA polymerase factor sigma-54 [K03092]
  G8A07_25880: RNA polymerase factor sigma-54 [K03092]
  G8A07_06090: prepilin-type N-terminal cleavage/methylation domain-containing protein [K02650]
  G8A07_26235: prepilin-type N-terminal cleavage/methylation domain-containing protein [K02650]
  G8A07_24745: HAMP domain-containing protein [K07711; EC 2.7.13.3]
  G8A07_24755: sigma 54-interacting transcriptional regulator [K07715]
  G8A07_18160: chemotaxis protein CheR [K00575; EC 2.1.1.80]
  G8A07_22890: methyltransferase domain-containing protein [K00575; EC 2.1.1.80]
  G8A07_27370: HAMP domain-containing protein [K03406]
  G8A07_16740: HAMP domain-containing protein [K03406]
  G8A07_10805: chemotaxis protein [K03406]
  G8A07_24975: HAMP domain-containing protein [K03406]
  G8A07_09265: HAMP domain-containing protein [K03406]
  G8A07_09250: HAMP domain-containing protein [K03406]
  G8A07_09255: HAMP domain-containing protein [K03406]
  G8A07_09525: chemotaxis protein [K03406]
  G8A07_09730: HAMP domain-containing protein [K03406]
  G8A07_11215: HAMP domain-containing protein [K03406]
  G8A07_13360: HAMP domain-containing protein [K03406]
  G8A07_18700: hypothetical protein [K03406]
  G8A07_20805: HAMP domain-containing protein [K03406]
  G8A07_21825: HAMP domain-containing protein [K03406]
  G8A07_22060: HAMP domain-containing protein [K03406]
  G8A07_23235: HAMP domain-containing protein [K03406]
  G8A07_23665: HAMP domain-containing protein [K03406]
  G8A07_21265: HAMP domain-containing protein [K03406]
  G8A07_24225: HAMP domain-containing protein [K03406]
  G8A07_22115: HAMP domain-containing protein [K03406]
  G8A07_22755: HAMP domain-containing protein [K05874]
  G8A07_05735: PAS domain-containing protein [K03776]
  G8A07_13725: PAS domain-containing protein [K03776]
  G8A07_06885: chemotaxis protein CheW [K03408]
  G8A07_09260: chemotaxis protein CheW [K03408]
  G8A07_14850: hypothetical protein [K03408]
  G8A07_14860: hypothetical protein [K03408]
  G8A07_22885: chemotaxis protein CheW [K03408]
  G8A07_09270: chemotaxis protein CheA [K03407; EC 2.7.13.3]
  G8A07_22905: response regulator [K03407; EC 2.7.13.3]
  G8A07_09275: response regulator [K03413]
  cheY (G8A07_09490): chemotaxis protein CheY [K03413]
  G8A07_18170: chemotaxis response regulator protein-glutamate methylesterase [K03412; EC 3.1.1.61, 3.5.1.44]
  cheB (G8A07_22910): chemotaxis-specific protein-glutamate methyltransferase CheB [K03412; EC 3.1.1.61, 3.5.1.44]
  G8A07_06625: methyl-accepting chemotaxis protein [K02660]
  G8A07_06620: chemotaxis protein CheW [K02659]
  G8A07_06630: response regulator [K06596]
  G8A07_06610: response regulator [K02657]
  G8A07_06615: response regulator [K02658]
  G8A07_27135: PAS domain S-box protein [K11711; EC 2.7.13.3]
  G8A07_27130: response regulator transcription factor [K11712]
  G8A07_00310: TRAP transporter large permease [K11690]
  G8A07_21950: TRAP transporter large permease [K11690]
  G8A07_14935: PhnD/SsuA/transferrin family substrate-binding protein [K13040; EC 2.7.13.3]
  G8A07_14930: response regulator transcription factor [K14987]
  G8A07_10085: sensor histidine kinase [K17060; EC 2.7.13.3]
  G8A07_10080: sigma-54-dependent Fis family transcriptional regulator [K17061]
  G8A07_22165: amino acid ABC transporter ATP-binding protein [K10004; EC 7.4.2.1]
  G8A07_22170: amino acid ABC transporter permease [K10002]
  G8A07_22175: amino acid ABC transporter permease [K10003]
  G8A07_10075: amino acid ABC transporter substrate-binding protein [K10001]
  G8A07_19035: amino acid ABC transporter substrate-binding protein [K10001]
  G8A07_22180: amino acid ABC transporter substrate-binding protein [K10001]
  G8A07_01765: Crp/Fnr family transcriptional regulator [K10914]
  G8A07_11160: Crp/Fnr family transcriptional regulator [K10914]
  G8A07_11510: Crp/Fnr family transcriptional regulator [K10914]
  G8A07_13710: Crp/Fnr family transcriptional regulator [K10914]
  G8A07_18875: Crp/Fnr family transcriptional regulator [K10914]
  G8A07_26495: Crp/Fnr family transcriptional regulator [K10914]
  G8A07_12070: HAMP domain-containing histidine kinase [K15011; EC 2.7.13.3]
  G8A07_12065: response regulator transcription factor [K15012]
  petA (G8A07_21445): ubiquinol-cytochrome c reductase iron-sulfur subunit [K00411; EC 7.1.1.8]
  G8A07_21440: cytochrome bc complex cytochrome b subunit [K00412]
  G8A07_21435: cytochrome c1 [K00413]
  G8A07_10850: c-type cytochrome [K08738]
  G8A07_23530: c-type cytochrome [K08738]
  ccoN (G8A07_10410): cytochrome-c oxidase, cbb3-type subunit I [K00404; EC 7.1.1.9]
  ccoO (G8A07_10415): cytochrome-c oxidase, cbb3-type subunit II [K00405]
  G8A07_14325: cytochrome-c oxidase [K00405]
  G8A07_10420: cbb3-type cytochrome c oxidase subunit 3 [K00407]
  ccoP (G8A07_10425): cytochrome-c oxidase, cbb3-type subunit III [K00406]
  G8A07_09045: cytochrome ubiquinol oxidase subunit I [K00425; EC 7.1.1.7]
  G8A07_09050: cytochrome d ubiquinol oxidase subunit II [K00426; EC 7.1.1.7]
  G8A07_09880: TolC family outer membrane protein [K12340]
  G8A07_17265: TolC family outer membrane protein [K12340]
  G8A07_19280: TolC family outer membrane protein [K12340]
  G8A07_12640: sugar ABC transporter substrate-binding protein [K01991]
  epsE (G8A07_20770): polysaccharide export protein EpsE [K01991]
  wecB (G8A07_20695): UDP-N-acetylglucosamine 2-epimerase (non-hydrolyzing) [K01791; EC 5.1.3.14]
  G8A07_12260: GNAT family N-acetyltransferase [K13061; EC 2.3.1.184]
  G8A07_10245: sigma-70 family RNA polymerase sigma factor [K23514]
  G8A07_05095: iron dicitrate transport regulator FecR [K07165]
  G8A07_05240: DUF4880 domain-containing protein [K07165]
  G8A07_10250: DUF4880 domain-containing protein [K07165]
  G8A07_11350: iron dicitrate transport regulator FecR [K07165]
  G8A07_16465: DUF4880 domain-containing protein [K07165]
  G8A07_22415: DUF4880 domain-containing protein [K07165]
  G8A07_11840: response regulator [K20974; EC 2.7.13.3]
  G8A07_23720: response regulator [K20975; EC 2.7.13.3]
  flgM (G8A07_09635): flagellar biosynthesis anti-sigma factor FlgM [K02398]
  flgM (G8A07_15385): flagellar biosynthesis anti-sigma factor FlgM [K02398]
